Thiamine diphosphate biosynthesis in Sphingomonas sinipercae

Class: Cofactor biosynthesis. Proteins placed by automatic annotation (unreviewed entries).

Sub-pathway: thiamine phosphate from 4-amino-2-methyl-5-diphosphomethylpyrimidine and 4-methyl-5-(2-phosphoethyl)-thiazole
Step 1 of 1: thiamine phosphate synthase (EC 2.5.1.3). Genes: thiE (G7078_04925, A0A6G7ZMM9)
  2-[(2R,5Z)-2-carboxy-4-methylthiazol-5(2H)-ylidene]ethyl phosphate + 4-amino-2-methyl-5-(diphosphooxymethyl)pyrimidine + 2 H(+) = thiamine phosphate + CO2 + diphosphate [RHEA:47844]
  2-(2-carboxy-4-methylthiazol-5-yl)ethyl phosphate + 4-amino-2-methyl-5-(diphosphooxymethyl)pyrimidine + 2 H(+) = thiamine phosphate + CO2 + diphosphate [RHEA:47848]
  4-methyl-5-(2-phosphooxyethyl)-thiazole + 4-amino-2-methyl-5-(diphosphooxymethyl)pyrimidine + H(+) = thiamine phosphate + diphosphate [RHEA:22328]

Sub-pathway: thiamine diphosphate from thiamine phosphate
Step 1 of 1: thiamine-phosphate kinase (EC 2.7.4.16). Genes: thiL (G7078_02205, A0A6G7ZLA0)
  thiamine phosphate + ATP = thiamine diphosphate + ADP [RHEA:15913]

Not placed at a step:
Member: phosphomethylpyrimidine synthase (EC 4.1.99.17). Genes: thiC (G7078_01675, A0A6G7ZL09)
  5-amino-1-(5-phospho-beta-D-ribosyl)imidazole + S-adenosyl-L-methionine = 4-amino-2-methyl-5-(phosphooxymethyl)pyrimidine + CO + 5'-deoxyadenosine + formate + L-methionine + 3 H(+) [RHEA:24840]
Member: thiazole synthase (EC 2.8.1.10). Genes: thiG (G7078_09345, A0A6G7ZQX0)
  [ThiS sulfur-carrier protein]-C-terminal-Gly-aminoethanethioate + 2-iminoacetate + 1-deoxy-D-xylulose 5-phosphate = [ThiS sulfur-carrier protein]-C-terminal Gly-Gly + 2-[(2R,5Z)-2-carboxy-4-methylthiazol-5(2H)-ylidene]ethyl phosphate + 2 H2O + H(+) [RHEA:26297]
Other members. Genes: thiD (G7078_06370, A0A6G7ZNF2)
